# RNA biosynthesis > transcriptional regulation > bZIP  transcription factor superfamily > TGA transcription factor activity

Organism: Phyllostachys edulis
Source: MapMan bin assignment (PLAZA 5.0)

RNA biosynthesis > transcriptional regulation > bZIP  transcription factor superfamily > TGA transcription factor activity > transcription factor (TGA) (30):
PH02Gene44830, PH02Gene05595, PH02Gene47106, PH02Gene25658, PH02Gene39181, PH02Gene33148, PH02Gene44454, PH02Gene38060, PH02Gene28667, PH02Gene26016, PH02Gene10312, PH02Gene16035, PH02Gene43974, PH02Gene05387, PH02Gene04609, PH02Gene37785, PH02Gene05301, PH02Gene31633, PH02Gene32284, PH02Gene04519, PH02Gene17660, PH02Gene33889, PH02Gene36596, PH02Gene28154, PH02Gene24017,
PH02Gene40035, PH02Gene07819, PH02Gene15488, PH02Gene25703, PH02Gene37919

RNA biosynthesis > transcriptional regulation > bZIP  transcription factor superfamily > TGA transcription factor activity > transcriptional co-activator (BOP) (6):
PH02Gene09860 PH02Gene49540 PH02Gene37883 PH02Gene43943 PH02Gene32041 PH02Gene15885

Identifier: 15.5.4.4
Parent bin: RNA biosynthesis > transcriptional regulation > bZIP  transcription factor superfamily
Child terms with annotated genes: RNA biosynthesis > transcriptional regulation > bZIP  transcription factor superfamily > TGA transcription factor activity > transcription factor (TGA) (30); RNA biosynthesis > transcriptional regulation > bZIP  transcription factor superfamily > TGA transcription factor activity > transcriptional co-activator (BOP) (6)
